Pathway: Propanoate metabolism - Mycolicibacterium helvum
KEGG pathway mhev00640
Organism: Mycolicibacterium helvum (Prokaryotes > Bacteria > Actinomycetota > Mycolicibacterium)
The steps and any description are KEGG's general ones. This genome's genes are matched to them by orthology.
Class: Metabolism > Carbohydrate metabolism

## Propanoyl-CoA metabolism, propanoyl-CoA => succinyl-CoA (module M00741, complete in this genome)
1. Propanoyl-CoA => (S)-Methylmalonyl-CoA. ATP + Propanoyl-CoA + HCO3- <=> ADP + Orthophosphate + (S)-Methylmalonyl-CoA (R01859, EC 6.4.1.3). Catalysed by acetyl-CoA/propionyl-CoA/long-chain acyl-CoA carboxylase, biotin carboxylase, biotin carboxyl carrier protein: MHEL_35860; acetyl-CoA/propionyl-CoA carboxylase carboxyl transferase subunit: accD6 (MHEL_60270); propionyl-CoA/long-chain acyl-CoA carboxylase carboxyl transferase subunit: MHEL_35920; acyl-CoA carboxylase epsilon subunit: MHEL_35910.
2. (S)-Methylmalonyl-CoA <=> (R)-Methylmalonyl-CoA. (R)-Methylmalonyl-CoA <=> (S)-Methylmalonyl-CoA (R02765, EC 5.1.99.1). Catalysed by methylmalonyl-CoA/ethylmalonyl-CoA epimerase: mce (MHEL_06350).
3. (R)-Methylmalonyl-CoA <=> Succinyl-CoA (R00833, EC 5.4.99.2). Catalysed by methylmalonyl-CoA mutase: mutA (MHEL_49010), MHEL_49020; methylmalonyl-CoA mutase, N-terminal domain: MHEL_05830; methylmalonyl-CoA mutase, C-terminal domain: MHEL_05820.

## Further reactions
- Propanoyl-CoA <=> Propenoyl-CoA. Propanoyl-CoA + Oxygen <=> Propenoyl-CoA + Hydrogen peroxide (R12356, EC 1.3.3.6). Catalysed by acyl-CoA oxidase: MHEL_00790.
- Propenoyl-CoA <=> 3-Hydroxypropionyl-CoA. 3-Hydroxypropionyl-CoA <=> Propenoyl-CoA + H2O (R03045, EC 4.2.1.17). Catalysed by enoyl-CoA hydratase: MHEL_04010, echA8 (MHEL_10500), echA17 (MHEL_41870), echA12 (MHEL_48830); 3-hydroxyacyl-CoA dehydrogenase / enoyl-CoA hydratase / 3-hydroxybutyryl-CoA epimerase: MHEL_09310, fadB (MHEL_30330).
- 3-Oxopropanoate => Acetyl-CoA. 3-Oxopropanoate + CoA + NAD+ <=> Acetyl-CoA + CO2 + NADH + H+ (R00705, EC 1.2.1.18, 1.2.1.27). Catalysed by malonate-semialdehyde dehydrogenase (acetylating) / methylmalonate-semialdehyde dehydrogenase: mmsA_1 (MHEL_11320), mmsA_2 (MHEL_51000), mmsA_3 (MHEL_51530).
- 3-Oxopropanoate => Acetyl-CoA. 3-Oxopropanoate + CoA + NADP+ <=> Acetyl-CoA + CO2 + NADPH + H+ (R00706, EC 1.2.1.18). Catalysed by malonate-semialdehyde dehydrogenase (acetylating) / methylmalonate-semialdehyde dehydrogenase: mmsA_1, mmsA_2, mmsA_3.
- Oxaloacetate + Propanoyl-CoA <=> 2-Methylcitrate. 2-Methylcitrate + CoA <=> Propanoyl-CoA + Oxaloacetate + H2O (R00931, EC 2.3.3.5). Catalysed by 2-methylcitrate synthase: gltA1 (MHEL_38130).
- 2-Methylcitrate => (Z)-But-2-ene-1,2,3-tricarboxylate. 2-Methylcitrate <=> (Z)-But-2-ene-1,2,3-tricarboxylate + H2O (R04424, EC 4.2.1.79). Catalysed by 2-methylcitrate dehydratase: MHEL_38110.
- (Z)-But-2-ene-1,2,3-tricarboxylate <=> (2S,3R)-3-Hydroxybutane-1,2,3-tricarboxylate. (2S,3R)-3-Hydroxybutane-1,2,3-tricarboxylate <=> (Z)-But-2-ene-1,2,3-tricarboxylate + H2O (R04425, EC 4.2.1.99). Catalysed by aconitate hydratase A / 2-methylisocitrate dehydratase: acnA (MHEL_48870).
- (2S,3R)-3-Hydroxybutane-1,2,3-tricarboxylate <=> Succinate. (2S,3R)-3-Hydroxybutane-1,2,3-tricarboxylate <=> Pyruvate + Succinate (R00409, EC 4.1.3.30). Catalysed by isocitrate/methylisocitrate lyase: aceA_1 (MHEL_14960), aceA_2 (MHEL_54160); methylisocitrate lyase: prpB (MHEL_38120).
- Propanoyl-CoA <=> Propionyladenylate. Propionyladenylate + CoA <=> AMP + Propanoyl-CoA (R00926, EC 6.2.1.1, 6.2.1.17). Catalysed by acetyl-CoA synthetase: MHEL_06220, MHEL_26690; propionyl-CoA synthetase: MHEL_31780.
- Propionyladenylate <=> Propanoate. ATP + Propanoate <=> Diphosphate + Propionyladenylate (R01354, EC 6.2.1.1, 6.2.1.17). Catalysed by acetyl-CoA synthetase: MHEL_06220, MHEL_26690; propionyl-CoA synthetase: MHEL_31780.
- Propanoate <=> Propanoyl-CoA. ATP + Propanoate + CoA <=> ADP + Orthophosphate + Propanoyl-CoA (R00920, EC 6.2.1.13). Catalysed by acetate---CoA ligase (ADP-forming): MHEL_10820.
- Propanoyl phosphate <=> Propanoyl-CoA. Propanoyl-CoA + Orthophosphate <=> Propanoyl phosphate + CoA (R00921, EC 2.3.1.8). Catalysed by phosphate acetyltransferase: pta (MHEL_15950).
- Thiamin diphosphate + 2-Oxobutanoate => 2-(alpha-Hydroxypropyl)thiamine diphosphate. 2-Oxobutanoate + Thiamin diphosphate <=> 2-(alpha-Hydroxypropyl)thiamine diphosphate + CO2 (R10996, EC 1.2.4.4). Catalysed by 2-oxoisovalerate dehydrogenase E1 component subunit alpha: MHEL_04050, MHEL_32080; 2-oxoisovalerate dehydrogenase E1 component subunit beta: MHEL_04040, MHEL_32070; 2-oxoisovalerate dehydrogenase E1 component: bkdA (MHEL_37570).
- 2-(alpha-Hydroxypropyl)thiamine diphosphate + Enzyme N6-(lipoyl)lysine <=> Enzyme N6-(S-propyldihydrolipoyl)lysine + Thiamin diphosphate (R10997, EC 1.2.4.4). Catalysed by 2-oxoisovalerate dehydrogenase E1 component subunit alpha: MHEL_04050, MHEL_32080; 2-oxoisovalerate dehydrogenase E1 component subunit beta: MHEL_04040, MHEL_32070; 2-oxoisovalerate dehydrogenase E1 component: bkdA.
- Enzyme N6-(S-propyldihydrolipoyl)lysine => Enzyme N6-(dihydrolipoyl)lysine + Propanoyl-CoA. Propanoyl-CoA + Enzyme N6-(dihydrolipoyl)lysine <=> CoA + Enzyme N6-(S-propyldihydrolipoyl)lysine (R10998, EC 2.3.1.168). Catalysed by 2-oxoisovalerate dehydrogenase E2 component (dihydrolipoyl transacylase): MHEL_04030, MHEL_32060.
- Enzyme N6-(dihydrolipoyl)lysine => Enzyme N6-(lipoyl)lysine. Enzyme N6-(dihydrolipoyl)lysine + NAD+ <=> Enzyme N6-(lipoyl)lysine + NADH + H+ (R07618, EC 1.8.1.4). Catalysed by dihydrolipoyl dehydrogenase: lpdA (MHEL_15020), pdhD (MHEL_32050).
- Propanoate <=> Propanoyl phosphate. ATP + Propanoate <=> ADP + Propanoyl phosphate (R01353, EC 2.7.2.1). Catalysed by acetate kinase: ackA (MHEL_15940).
- Propenoyl-CoA => Propanoyl-CoA. Propanoyl-CoA + NADP+ <=> Propenoyl-CoA + NADPH + H+ (R00919, EC 1.3.1.-). Catalysed by acrylyl-CoA reductase (NADPH): MHEL_39140.
- beta-Alanine <=> 3-Oxopropanoate. beta-Alanine + 2-Oxoglutarate <=> 3-Oxopropanoate + L-Glutamate (R00908, EC 2.6.1.19). Catalysed by 4-aminobutyrate aminotransferase / (S)-3-amino-2-methylpropionate transaminase / 5-aminovalerate transaminase: gabT_1 (MHEL_36630), gabT_2 (MHEL_46770).
- Acetyl-CoA => Malonyl-CoA. ATP + Acetyl-CoA + HCO3- <=> ADP + Orthophosphate + Malonyl-CoA (R00742, EC 6.4.1.2). Catalysed by acetyl-CoA carboxylase biotin carboxyl carrier protein: MHEL_36820; acetyl-CoA/propionyl-CoA/long-chain acyl-CoA carboxylase, biotin carboxylase, biotin carboxyl carrier protein: MHEL_35860; acetyl-CoA/propionyl-CoA carboxylase carboxyl transferase subunit: accD6.
- (S)-Methylmalonate semialdehyde => Propanoyl-CoA. (S)-Methylmalonate semialdehyde + CoA + NAD+ <=> Propanoyl-CoA + CO2 + NADH + H+ (R00935, EC 1.2.1.27). Catalysed by malonate-semialdehyde dehydrogenase (acetylating) / methylmalonate-semialdehyde dehydrogenase: mmsA_1, mmsA_2, mmsA_3.
- Succinate <=> Succinyl-CoA. ATP + Succinate + CoA <=> ADP + Orthophosphate + Succinyl-CoA (R00405, EC 6.2.1.5). Catalysed by succinyl-CoA synthetase alpha subunit: sucD (MHEL_32010); succinyl-CoA synthetase beta subunit: sucC (MHEL_32000).
- Hydroxyacetone => Propane-1,2-diol. Propane-1,2-diol + NAD+ <=> Hydroxyacetone + NADH + H+ (R10717, EC 1.1.1.6). Catalysed by glycerol dehydrogenase: gldA (MHEL_03060).
- (S)-Lactaldehyde <=> Methylglyoxal. (S)-Lactaldehyde + NAD+ <=> Methylglyoxal + NADH + H+ (R10715, EC 1.1.1.6). Catalysed by glycerol dehydrogenase: gldA.

## Compounds on the reference map, across all species
Acetyl-CoA; Succinate; Thiamin diphosphate; Malonyl-CoA; Succinyl-CoA; beta-Alanine; Propanoyl-CoA; 2-Oxobutanoate; Glycerone phosphate; Propanoate; (S)-Lactate; 3-Oxopropanoate; (S)-Lactaldehyde; Propanal; Acrylic acid; Methylglyoxal; Propane-1,2-diol; (S)-Methylmalonyl-CoA; Propynoate; Lactoyl-CoA; Propenoyl-CoA; 3-Hydroxypropanoate; (R)-Methylmalonyl-CoA; Methylmalonate; 2-Methylcitrate; beta-Alanyl-CoA; Propanoyl phosphate; (Z)-But-2-ene-1,2,3-tricarboxylate; (2S,3R)-3-Hydroxybutane-1,2,3-tricarboxylate; Hydroxyacetone; 3-Hydroxypropionyl-CoA; Propane-1-ol; Propionyladenylate; 2-Hydroxybutanoic acid; 3-Oxopropionyl-CoA; (S)-Methylmalonate semialdehyde; Enzyme N6-(lipoyl)lysine; Enzyme N6-(dihydrolipoyl)lysine; 2-(alpha-Hydroxypropyl)thiamine diphosphate; Enzyme N6-(S-propyldihydrolipoyl)lysine; 2-Methyl-trans-aconitate

## Modules complete in this genome
- Propanoyl-CoA metabolism, propanoyl-CoA => succinyl-CoA (M00741)
- Methylcitrate cycle (M00982)

## Related pathways
- Glycolysis / Gluconeogenesis; Citrate cycle (TCA cycle); Glycine, serine and threonine metabolism; Cysteine and methionine metabolism; Valine, leucine and isoleucine degradation; beta-Alanine metabolism; Pyruvate metabolism; C5-Branched dibasic acid metabolism; Pantothenate and CoA biosynthesis
